# Chromatin organisation > DNA methylation > RNA-directed DNA methylation (RdDM) pathway > RDR2-polymerase accessory protein (CLSY1/2)

Organism: Manihot esculenta
Source: MapMan bin assignment (MapMan store resource 540)

Genes assigned to this bin (1):
- LOC110624930 (SNF2 domain-containing protein CLASSY 1)

Identifier: 12.5.1.9
Parent bin: Chromatin organisation > DNA methylation > RNA-directed DNA methylation (RdDM) pathway
